Organism: Treponema berlinense. Proteins placed by automatic annotation (unreviewed entries).

Sub-pathway: AMP from IMP
Step 1 of 2: adenylosuccinate synthase (EC 6.3.4.4). Genes: purA (SAMN02745152_01665, A0A1T4PQ50)
  IMP + L-aspartate + GTP = N(6)-(1,2-dicarboxyethyl)-AMP + GDP + phosphate + 2 H(+) [RHEA:15753]

Pathway: AMP biosynthesis via de novo pathway (purine metabolism) in Treponema berlinense.
